Protein homeostasis > ubiquitin-proteasome system > ubiquitin-fold protein conjugation > RING E3 ubiquitin ligase activities > RING-HC-class > E3 ubiquitin ligase *(SR1)
Solanum tuberosum, MapMan bin assignment (Mercator4 v7, UniTato)

Identifier: 19.2.2.8.2.12
Parent bin: Protein homeostasis > ubiquitin-proteasome system > ubiquitin-fold protein conjugation > RING E3 ubiquitin ligase activities > RING-HC-class

Genes assigned to this bin (1):
- Soltu.DM.01G026000
